Pathway: Aminoacyl-tRNA biosynthesis - Novipirellula sp. SH528
KEGG pathway novi00970
Organism: Novipirellula sp. SH528 (Prokaryotes > Bacteria > Planctomycetota > Novipirellula)
Projected from a reference pathway through KEGG orthologs, so not all of it need apply to this organism.
Only part of this genome's gene assignments is listed here.
Class: Genetic Information Processing > Translation

Reactions
L-Asparagine => L-Asparaginyl-tRNA(Asn). ATP + L-Asparagine + tRNA(Asn) <=> AMP + Diphosphate + L-Asparaginyl-tRNA(Asn) (R03648, EC 6.1.1.22). Catalysed by asparaginyl-tRNA synthetase: asnS (SH528x_005332).
